NADPH repair (eukaryotes)

Organism: Amborella trichopoda
Source: AmborellaCyc enzyme list, placed on PMN pathways by enzyme name (computationally predicted pathway/genome database)

Identifier: PWY-8137
Pathway class: Generation of Precursor Metabolites and Energy
Expected taxonomic range: Eukaryota
References: PMID 21994945

Summary (from the reference record of this pathway):
NADPHX is a hydrated form of NADPH, where the hydroxyl group is attached at position 6 of the nicotinamide moiety. NAD(P)H spontaneously hydrates to both the (6S)- and (6R)- isomers. NADHX and NADPHX are inhibitors of several dehydrogenases [PMID 9851831] and it is thus important to eliminate them. This is achieved in eukaryotes by the combined action of two enzymes: EC 4.2.1.93, converts (S)-NADPHX back to NADPH at the expense of ATP. Since both (S)-NADPHX and (R)-NADPHX are formed, but the dehydratase can only dehydrate the S-form, a second enzyme, EC 5.1.99.6, epimerizes the R form to a 60:40 ratio of S/R forms [PMID 21994945]. In prokaryotes the two activities are catalyzed by a single bifunctional enzyme. The dehydratase activity of the prokaryotic enzyme is ADP-dependent, unlike the ATP-dependent eukaryotic enzyme [PMID 21994945] (see NADPH repair (prokaryotes)).

Reactions in order:
1. NADPH + H2O => (S)-NADPHX (RXN-20457; spontaneous)
   follows step 2
2. ATP + (S)-NADPHX => NADPH + ADP + phosphate + H+ (EC 4.2.1.93; RXN-13139)
   enzyme: ATP-dependent NADPH-hydrate dehydratase, encoded by V1.0_SCAFFOLD00066.44
   follows step 4
3. NADPH + H2O => (R)-NADPHX (RXN-20456; spontaneous)
4. (R)-NADPHX => (S)-NADPHX (EC 5.1.99.6; RXN-13142)
   enzyme: NADPHX epimerase, encoded by V1.0_SCAFFOLD00135.40, V1.0_SCAFFOLD05100.1

Genes (3): V1.0_SCAFFOLD00066.44, V1.0_SCAFFOLD00135.40, V1.0_SCAFFOLD05100.1
